# Chromatin organisation > DNA methylation > RNA-directed DNA methylation (RdDM) pathway

Organism: Musa acuminata
Source: MapMan bin assignment (PLAZA 5.0)

Chromatin organisation > DNA methylation > RNA-directed DNA methylation (RdDM) pathway > methyl-DNA-binding factor (SUVH2/9) (3):
Ma04_g20570, Ma04_g35770, Ma05_g13040

Chromatin organisation > DNA methylation > RNA-directed DNA methylation (RdDM) pathway > RDR2-polymerase accessory protein (CLSY1/2) (1):
Ma08_g01700

Chromatin organisation > DNA methylation > RNA-directed DNA methylation (RdDM) pathway > de novo DNA methylase (DRM) (3):
Ma08_g34030, Ma11_g23860, Ma03_g25180

Chromatin organisation > DNA methylation > RNA-directed DNA methylation (RdDM) pathway > ribonuclease (RTL2) (3):
Ma07_g10930, Ma07_g10920, Ma02_g16930

Chromatin organisation > DNA methylation > RNA-directed DNA methylation (RdDM) pathway > siRNA-integrating factor (AGO) (3):
Ma09_g28460, Ma09_g23130, Ma09_g05060

Chromatin organisation > DNA methylation > RNA-directed DNA methylation (RdDM) pathway > DNA methylation accessory complex (DDR) (2):
Ma06_g06110, Ma10_g26160

Chromatin organisation > DNA methylation > RNA-directed DNA methylation (RdDM) pathway > non-canonical RdDM pathway (4):
Ma02_g20480, Ma04_g05040, Ma04_g05230, Ma11_g20180

Chromatin organisation > DNA methylation > RNA-directed DNA methylation (RdDM) pathway > downstream SUVH-DNAJ methylation reader complex (5):
Ma01_g14740 Ma03_g06730 Ma05_g29990 Ma08_g24680 Ma10_g19300

Chromatin organisation > DNA methylation > RNA-directed DNA methylation (RdDM) pathway > auxiliary factor (MORC) (5):
Ma01_g09870, Ma04_g13240, Ma04_g18890, Ma09_g25680, Ma11_g09510

Chromatin organisation > DNA methylation > RNA-directed DNA methylation (RdDM) pathway > stabilization factor (SGS3) (3):
Ma03_g18260, Ma09_g07980, Ma10_g16240

Chromatin organisation > DNA methylation > RNA-directed DNA methylation (RdDM) pathway > regulatory protein (IDN/IDP) (3):
Ma05_g31430, Ma06_g35230, Ma09_g03330

Chromatin organisation > DNA methylation > RNA-directed DNA methylation (RdDM) pathway > RNA polymerase-V auxiliary factor (KTF1/SPT5L) (1):
Ma07_g17400

Chromatin organisation > DNA methylation > RNA-directed DNA methylation (RdDM) pathway > RNA polymerase-IV/V auxiliary factor (RDM4) (1):
Ma07_g23710

Chromatin organisation > DNA methylation > RNA-directed DNA methylation (RdDM) pathway > RNA polymerase-IV-positioning factor (SHH) (2):
Ma04_g10440 Ma04_g18930

Chromatin organisation > DNA methylation > RNA-directed DNA methylation (RdDM) pathway > endoribonuclease (DCL3) (2):
Ma05_g10650, Ma10_g28100

Chromatin organisation > DNA methylation > RNA-directed DNA methylation (RdDM) pathway > ssRNA polymerase (RDR2) (1):
Ma10_g31290

Identifier: 12.5.1
Parent bin: Chromatin organisation > DNA methylation
Child terms with annotated genes: Chromatin organisation > DNA methylation > RNA-directed DNA methylation (RdDM) pathway > methyl-DNA-binding factor (SUVH2/9) (3); Chromatin organisation > DNA methylation > RNA-directed DNA methylation (RdDM) pathway > RDR2-polymerase accessory protein (CLSY1/2) (1); Chromatin organisation > DNA methylation > RNA-directed DNA methylation (RdDM) pathway > de novo DNA methylase (DRM) (3); Chromatin organisation > DNA methylation > RNA-directed DNA methylation (RdDM) pathway > ribonuclease (RTL2) (3); Chromatin organisation > DNA methylation > RNA-directed DNA methylation (RdDM) pathway > siRNA-integrating factor (AGO) (3); Chromatin organisation > DNA methylation > RNA-directed DNA methylation (RdDM) pathway > DNA methylation accessory complex (DDR) (2); Chromatin organisation > DNA methylation > RNA-directed DNA methylation (RdDM) pathway > non-canonical RdDM pathway (4); Chromatin organisation > DNA methylation > RNA-directed DNA methylation (RdDM) pathway > downstream SUVH-DNAJ methylation reader complex (5); Chromatin organisation > DNA methylation > RNA-directed DNA methylation (RdDM) pathway > auxiliary factor (MORC) (5); Chromatin organisation > DNA methylation > RNA-directed DNA methylation (RdDM) pathway > stabilization factor (SGS3) (3); Chromatin organisation > DNA methylation > RNA-directed DNA methylation (RdDM) pathway > regulatory protein (IDN/IDP) (3); Chromatin organisation > DNA methylation > RNA-directed DNA methylation (RdDM) pathway > RNA polymerase-V auxiliary factor (KTF1/SPT5L) (1); Chromatin organisation > DNA methylation > RNA-directed DNA methylation (RdDM) pathway > RNA polymerase-IV/V auxiliary factor (RDM4) (1); Chromatin organisation > DNA methylation > RNA-directed DNA methylation (RdDM) pathway > RNA polymerase-IV-positioning factor (SHH) (2); Chromatin organisation > DNA methylation > RNA-directed DNA methylation (RdDM) pathway > endoribonuclease (DCL3) (2); Chromatin organisation > DNA methylation > RNA-directed DNA methylation (RdDM) pathway > ssRNA polymerase (RDR2) (1)
